Organism: Solanum lycopersicum
Source: MapMan bin assignment (MapMan store resource 539)

Genes assigned to this bin (5):
LOC101246372, LOC101247901, LOC101251710, Solyc08g074730, Solyc11g067250

MapMan bin: Protein modification > ADP-ribosylation > protein ADP-ribosyltransferase (PARP)
Identifier: 18.5.1
Parent bin: Protein modification > ADP-ribosylation
